One subsystem of EMBL GEMs Rappaport israeli B08008, a genome-scale metabolic model of Rappaport israeli B08008: 18 reactions and 15 genes.
The model file names no subsystems; reactions are grouped by the subsystem or pathway that their identifiers have in BiGG, VMH, KEGG or MetaCyc, so a group may be only a fragment of its pathway.

1. Calcium / sodium antiporter (1:1)
   Calcium [cytosol] + Sodium [periplasm] ⇌ Sodium [cytosol] + Calcium [periplasm]
   Genes: WP_072281162.1

2. Chloride transport out via proton antiport (2:1) (periplasm)
   H+ [cytosol] + 2 Chloride [periplasm] → 2 Chloride [cytosol] + H+ [periplasm]

3. Cobalt transport in via permease (no H+)
   Co2+ [periplasm] → Co2+ [cytosol]

4. Copper transport in via permease (no H+)
   Cu2+ [periplasm] → Cu2+ [cytosol]

5. Iron (II) transport via ABC system (periplasm)
   ATP [cytosol] + H2O [cytosol] + Fe2+ [periplasm] → ADP [cytosol] + Fe2+ [cytosol] + H+ [cytosol] + Phosphate [cytosol]
   Genes: WP_072281841.1

6. Iron (III) transport via ABC system (periplasm to cytoplasm), EC 3.6.3.30
   ATP [cytosol] + H2O [cytosol] + Fe3+ [periplasm] → ADP [cytosol] + Fe3+ [cytosol] + H+ [cytosol] + Phosphate [cytosol]
   Genes: WP_072281271.1 and WP_072281272.1 and WP_072281273.1

7. Fe-enterobactin transport via ABC system (periplasm), EC 3.6.3.34
   ATP [cytosol] + H2O [cytosol] + Fe-enterobactin [periplasm] → ADP [cytosol] + Fe-enterobactin [cytosol] + H+ [cytosol] + Phosphate [cytosol]

8. Fe-enterobactin reduction (Fe(III)-unloading)
   2 Fe-enterobactin + Reduced FMN → 2 Enterochelin + 2 Fe2+ + FMN + 2 H+  (cytosol)

9. Enterochelin transport (secretion periplasm)
   Enterochelin [periplasm] + H+ [periplasm] → H+ [cytosol] + Enterochelin [extracellular space]
   Genes: WP_072281076.1

10. Magnesium (Mg+2) ABC transporter (ubtake, periplasm), EC 3.6.3.2
   ATP [cytosol] + H2O [cytosol] + Magnesium [periplasm] → ADP [cytosol] + H+ [cytosol] + Magnesium [cytosol] + Phosphate [cytosol]
   Genes: WP_072281418.1

11. Manganese transport in via permease (no H+)
   Mn2+ [periplasm] → Mn2+ [cytosol]

12. Sodium transport out via proton antiport (cytoplasm to periplasm)
   Sodium [cytosol] + H+ [periplasm] → H+ [cytosol] + Sodium [periplasm]
   Genes: WP_072281200.1 or WP_078055619.1

13. Ammonia reversible transport (periplasm)
   Ammonium [periplasm] ⇌ Ammonium [cytosol]
   Genes: none (spontaneous)

14. Nitrite transport in via proton symport, reversible (periplasm)
   H+ [periplasm] + Nitrite [periplasm] ⇌ H+ [cytosol] + Nitrite [cytosol]
   Genes: WP_072281276.1

15. Sulfate transport in via proton symport (periplasm to cytoplasm)
   H+ [periplasm] + Sulfate [periplasm] → H+ [cytosol] + Sulfate [cytosol]

16. Zinc (Zn+2) transport via ABC system (periplasm), EC 3.6.3.5
   ATP [cytosol] + H2O [cytosol] + Zinc [periplasm] → ADP [cytosol] + H+ [cytosol] + Phosphate [cytosol] + Zinc [cytosol]
   Genes: WP_072281277.1 and WP_072282032.1 and WP_072282033.1

17. Potassium transport in via proton symport (periplasm)
   H+ [periplasm] + Potassium [periplasm] → H+ [cytosol] + Potassium [cytosol]
   Genes: WP_072281050.1

18. Potassium transport out via proton antiport (periplasm)
   Potassium [cytosol] + H+ [periplasm] → H+ [cytosol] + Potassium [periplasm]
   Genes: WP_072281872.1

Genes: WP_072281162.1, WP_072281841.1, WP_072281271.1, WP_072281272.1, WP_072281273.1, WP_072281076.1, WP_072281050.1, WP_072281872.1, WP_072281418.1, WP_072281200.1, WP_078055619.1, WP_072281276.1, WP_072281277.1, WP_072282032.1, WP_072282033.1

Subsystem: Inorganic Ion Transport and Metabolism